Pathway: Cobalamin transport and metabolism - Furfurilactobacillus rossiae
KEGG pathway lros04980
Organism: Furfurilactobacillus rossiae (Prokaryotes > Bacteria > Bacilli > Furfurilactobacillus)
Projected from a reference pathway through KEGG orthologs, so not all of it need apply to this organism.
Only part of this genome's gene assignments is listed here.
Class: Organismal Systems > Digestive system

Interactions and regulation (reference wiring, genes placed by orthology)
* LROSL1_1554 [MMAB]/LROSL1_1562 [MMAB]/LROSL1_1611 [MMAB] activates Cob(II)alamin by binding.

Genes
* LROSL1_1554: hypothetical protein [K00798; EC 2.5.1.17]
* LROSL1_1562: CobIalamin adenosyltransferase PduO [K00798; EC 2.5.1.17]
* LROSL1_1611: CobIalamin adenosyltransferase PduO [K00798; EC 2.5.1.17]
